FAD biosynthesis in Knoellia aerolata DSM 18566

Class: Cofactor biosynthesis. Proteins placed by automatic annotation (unreviewed entries).

Sub-pathway: FAD from FMN
Step 1 of 1: FAD synthase (EC 2.7.7.2); riboflavin kinase (EC 2.7.1.26). Genes: N801_19000 (A0A0A0JUB2)
  FMN + ATP + H(+) = FAD + diphosphate [RHEA:17237]
  riboflavin + ATP = FMN + ADP + H(+) [RHEA:14357]
